Phosphate and sulfur in Actinocatenispora sera NRRL B 24477
Subsystem of EMBL GEMs Actinocatenispora sera NRRL B 24477, a genome-scale metabolic model of Actinocatenispora sera NRRL B 24477. It holds 3 reactions and 1 gene.
The model file names no subsystems; reactions are grouped by the subsystem or pathway that their identifiers have in BiGG, VMH, KEGG or MetaCyc, so a group may be only a fragment of its pathway.

1. FmnRD dependent monooxygenase  methanesulfonate (FDMO_1)
   Methanesulfonate + O2 + Flavin mononucleotide reduced → Formaldehyde + FMN + H+ + H2O + Sulfite  (cytosol)
   Genes: WP_030448672.1

2. FMN dependent monooxygenase  hexanesulfonate (FDMO3_1)
   O2 + Flavin mononucleotide reduced + Hexanesulfonate → FMN + H+ + H2O + Sulfite + Hexanal  (cytosol)
   Genes: WP_030448672.1

3. FMN dependent monooxygenase  taurine (FDMO4_1)
   O2 + Taurine + Flavin mononucleotide reduced → FMN + H+ + H2O + Sulfite + Aminoacetaldehyde  (cytosol)
   Genes: WP_030448672.1